Lyases: carbon-sulfur lyases (EC 4.4) in the metabolic network bigg_STM_v1_0 of Salmonella typhimurium (strain LT2 / SGSC1412 / ATCC 700720)

- Lactoylglutathione lyase (LGTHL): methylglyoxal + glutathione => (R)-S-lactoylglutathione [cytoplasm]. Genes: gloA or yaeR. EC 4.4.1.5
- S-ribosylhomocysteine cleavage enzyme (RHCCE): S-Ribosyl-L-homocysteine => (S)-4,5-dihydroxypentane-2,3-dione + L-homocysteine [cytoplasm]. Genes: luxS. EC 4.4.1.21
- Formaldehyde glutathione ligase (spontaneous) (FALGTHLs): formaldehyde + glutathione <=> S-(hydroxymethyl)glutathione [cytoplasm]. Genes: s0001. EC 4.4.1.22
- Cystathionine b-lyase (CYSTL): L,L-cystathionine + H2O => L-homocysteine + pyruvate + NH4(+) [cytoplasm]. Genes: metC or STM1557 or malY. EC 4.4.1.13
- cysteine-S-conjugate beta-lyase (CYSDS_copy1/CYSDS_copy2): L-cysteine + H2O => hydrogen sulfide + H(+) + pyruvate + NH4(+) [cytoplasm]. Genes: metC. EC 4.4.1.13
